A KEGG organism pathway
Organism: Camelus bactrianus (Bactrian camel) (Eukaryotes > Animals > Mammals > Artiodactyla)
Projected from a reference pathway through KEGG orthologs, so not all of it need apply to this organism.

Interactions and regulation (reference wiring, genes placed by orthology)
Key: -> activation, -| inhibition, => induced expression, =| repressed expression, --- binding, -+- dissociation, ..> indirect effect, -/- lost interaction, ... state change.
Dopamine -> DRD2; DRD1; DRD5; DRD3/DRD4
DRD2 -| TH (indirect effect)
DRD5 -> GNAQ; GNAS/GNAL/105071802 [GNAS]
GNAS/GNAL/105071802 [GNAS] -> ADCY5
ADCY5 -> 3',5'-Cyclic AMP
3',5'-Cyclic AMP -> PRKACB/PRKACA
PRKACB/PRKACA -> CREB1 group (CREB1, ATF2, ATF4, CREB3L1, CREB3L3, CREB3L4, CREB3L2, CREB3, CREB5, ATF6B); PPP1R1B; CACNA1C/CACNA1D; GRIN2A/GRIN2B; GRIA1 group (GRIA1, GRIA2, GRIA3, GRIA4) (phosphorylation)
PRKACB/PRKACA -> MAPK13 group (MAPK13, MAPK14, MAPK12, MAPK11, MAPK8, MAPK10, MAPK9) (indirect effect)
PRKACB/PRKACA -| SCN1A (phosphorylation)
MAPK13 group -> FOS
PPP1R1B -| PPP1CC/PPP1CB/PPP1CA
PPP1CC/PPP1CB/PPP1CA -| CACNA1C/CACNA1D; GRIN2A/GRIN2B; GRIA1 group (dephosphorylation)
GNAQ -> PLCB2 group (PLCB2, PLCB4, PLCB1, PLCB3)
PLCB2 group -> D-myo-Inositol 1,4,5-trisphosphate; Diacylglycerol
D-myo-Inositol 1,4,5-trisphosphate -> ITPR1/ITPR2/ITPR3
Diacylglycerol -> PRKCA/PRKCB/PRKCG
PRKCA/PRKCB/PRKCG -> FOS
DRD1 -> GNAQ; GNAS/GNAL/105071802 [GNAS]
DRD1 --- CALY
DRD2 -> SLC6A3
DRD2 -> GNAI2 group (GNAI2, GNAI1, GNAI3, GNAO1, GNB1, GNB2, GNB3, GNB4, GNB5, GNG3, GNG4, GNG8, GNG11, GNG14, GNG13, GNGT1, 105069319 [GNG4]); the complex of ARRB1/ARRB2 + PPP2CA group (PPP2CA, PPP2CB, PPP2R1B, PPP2R1A, PPP2R2C, PPP2R2A, PPP2R2B, PPP2R3C, PPP2R3A, PPP2R3B, PPP2R5C, PPP2R5D, PPP2R5E, PPP2R5A, PPP2R5B)
GNAI2 group -> KCNJ3 group (KCNJ3, KCNJ6, KCNJ9, KCNJ5); PLCB2 group
GNAI2 group -| CACNA1A/CACNA1B; SCN1A; ADCY5
DRD3/DRD4 -> GNAI2 group
Calcium cation -> CALM1 group (CALM1, CALM2, CALM3, CALML4, CALML6, 105074723 [CALM]); PRKCA/PRKCB/PRKCG; CREB1 group
CALM1 group -> PPP3CB/PPP3CA/PPP3CC; CAMK2B group (CAMK2B, CAMK2G, CAMK2A, CAMK2D)
PPP3CB/PPP3CA/PPP3CC -| PPP1R1B; CACNA1C/CACNA1D (dephosphorylation)
PPP2CA group -| AKT1/AKT3/AKT2 (dephosphorylation)
AKT1/AKT3/AKT2 -| GSK3A/GSK3B (phosphorylation)
GSK3A/GSK3B -| GRIN2A/GRIN2B; the complex of KIF5A/KIF5C/KIF5B + GRIA1 group (indirect effect)
GSK3A/GSK3B -> the complex of CLOCK + BMAL1 (indirect effect)

Genes
TH (105070385): tyrosine 3-monooxygenase [K00501; EC 1.14.16.2]
DDC (105065158): aromatic-L-amino-acid decarboxylase [K01593; EC 4.1.1.28, 4.1.1.105]
SLC18A2 (105080762): synaptic vesicular amine transporter [K08155]
SLC18A1 (105069001): chromaffin granule amine transporter isoform X1 [K08155]
DRD1 (105062066): D(1A) dopamine receptor [K04144]
DRD5 (105083260): D(1B) dopamine receptor [K05840]
CALY (105066978): neuron-specific vesicular protein calcyon [K15493]
GNAQ (105067298): guanine nucleotide-binding protein G(q) subunit alpha [K04634]
PLCB2 (105077045): 1-phosphatidylinositol 4,5-bisphosphate phosphodiesterase beta-2 [K05858; EC 3.1.4.11]
PLCB4 (105082996): 1-phosphatidylinositol 4,5-bisphosphate phosphodiesterase beta-4 [K05858; EC 3.1.4.11]
PLCB1 (105082997): 1-phosphatidylinositol 4,5-bisphosphate phosphodiesterase beta-1 isoform X1 [K05858; EC 3.1.4.11]
PLCB3 (105070632): 1-phosphatidylinositol 4,5-bisphosphate phosphodiesterase beta-3 [K05858; EC 3.1.4.11]
ITPR1 (105074761): LOW QUALITY PROTEIN: inositol 1,4,5-trisphosphate receptor type 1 [K04958]
ITPR2 (105062304): inositol 1,4,5-trisphosphate receptor type 2 isoform X1 [K04959]
ITPR3 (105064212): inositol 1,4,5-trisphosphate receptor type 3 [K04960]
105074723: calmodulin-like [K02183]
CALM1 (105079857): calmodulin [K02183]
CALM2 (105079032): calmodulin [K02183]
CALM3 (105062547): calmodulin [K02183]
CALML4 (105069522): calmodulin-like protein 4 [K02183]
CALML6 (105071194): LOW QUALITY PROTEIN: calmodulin-like protein 6 [K02183]
CAMK2B (105080692): calcium/calmodulin-dependent protein kinase type II subunit beta [K04515; EC 2.7.11.17]
CAMK2G (105075360): calcium/calmodulin-dependent protein kinase type II subunit gamma [K04515; EC 2.7.11.17]
CAMK2A (105074295): calcium/calmodulin-dependent protein kinase type II subunit alpha isoform X1 [K04515; EC 2.7.11.17]
CAMK2D (105067142): calcium/calmodulin-dependent protein kinase type II subunit delta [K04515; EC 2.7.11.17]
PPP3CB (105075369): serine/threonine-protein phosphatase 2B catalytic subunit beta isoform isoform X1 [K04348; EC 3.1.3.16]
PPP3CA (105067906): serine/threonine-protein phosphatase 2B catalytic subunit alpha isoform [K04348; EC 3.1.3.16]
PPP3CC (105068979): serine/threonine-protein phosphatase 2B catalytic subunit gamma isoform isoform X1 [K04348; EC 3.1.3.16]
PRKCA (105063941): protein kinase C alpha type [K02677; EC 2.7.11.13]
PRKCB (105073669): LOW QUALITY PROTEIN: protein kinase C beta type [K19662; EC 2.7.11.13]
PRKCG (105074322): protein kinase C gamma type [K19663; EC 2.7.11.13]
FOS (105075289): proto-oncogene c-Fos [K04379]
105071802: guanine nucleotide-binding protein G(s) subunit alpha [K04632]
GNAS (105071803): neuroendocrine secretory protein 55 [K04632]
GNAL (105071436): guanine nucleotide-binding protein G(olf) subunit alpha [K04633]
ADCY5 (105081635): adenylate cyclase type 5 [K08045; EC 4.6.1.1]
PRKACB (105075498): cAMP-dependent protein kinase catalytic subunit beta isoform X1 [K04345; EC 2.7.11.11]
PRKACA (105068302): cAMP-dependent protein kinase catalytic subunit alpha isoform X1 [K04345; EC 2.7.11.11]
CREB1 (105072963): cyclic AMP-responsive element-binding protein 1 isoform X1 [K05870]
ATF2 (105073454): cyclic AMP-dependent transcription factor ATF-2 [K04450]
ATF4 (105073101): cyclic AMP-dependent transcription factor ATF-4 [K04374]
CREB3L1 (105076770): cyclic AMP-responsive element-binding protein 3-like protein 1 [K09048]
CREB3L3 (105078379): cyclic AMP-responsive element-binding protein 3-like protein 3 [K09048]
CREB3L4 (105068196): cyclic AMP-responsive element-binding protein 3-like protein 4 isoform X1 [K09048]
CREB3L2 (105063046): cyclic AMP-responsive element-binding protein 3-like protein 2 [K09048]
CREB3 (105067333): LOW QUALITY PROTEIN: cyclic AMP-responsive element-binding protein 3 [K09048]
CREB5 (105082021): cyclic AMP-responsive element-binding protein 5 isoform X1 [K09047]
ATF6B (105074031): cyclic AMP-dependent transcription factor ATF-6 beta [K09049]
MAPK13 (105064175): mitogen-activated protein kinase 13 [K04441; EC 2.7.11.24]
MAPK14 (105064176): mitogen-activated protein kinase 14 isoform X1 [K04441; EC 2.7.11.24]
MAPK12 (105070806): mitogen-activated protein kinase 12 isoform X1 [K04441; EC 2.7.11.24]
MAPK11 (105070807): mitogen-activated protein kinase 11 [K04441; EC 2.7.11.24]
MAPK8 (105075609): mitogen-activated protein kinase 8 isoform X1 [K04440; EC 2.7.11.24]
MAPK10 (105077723): mitogen-activated protein kinase 10 isoform X1 [K04440; EC 2.7.11.24]
MAPK9 (105062001): mitogen-activated protein kinase 9 isoform X1 [K04440; EC 2.7.11.24]
PPP1R1B (105073264): protein phosphatase 1 regulatory subunit 1B [K15494]
PPP1CC (105080605): serine/threonine-protein phosphatase PP1-gamma catalytic subunit [K06269; EC 3.1.3.16]
PPP1CB (105063807): serine/threonine-protein phosphatase PP1-beta catalytic subunit [K06269; EC 3.1.3.16]
PPP1CA (105070330): LOW QUALITY PROTEIN: serine/threonine-protein phosphatase PP1-alpha catalytic subunit [K06269; EC 3.1.3.16]
SCN1A (105081966): LOW QUALITY PROTEIN: sodium channel protein type 1 subunit alpha [K04833]
CACNA1C (105076642): voltage-dependent L-type calcium channel subunit alpha-1C [K04850]
CACNA1D (105079596): voltage-dependent L-type calcium channel subunit alpha-1D [K04851]
CACNA1A (105068402): voltage-dependent P/Q-type calcium channel subunit alpha-1A [K04344]
CACNA1B (105073404): voltage-dependent N-type calcium channel subunit alpha-1B [K04849]
KCNJ3 (105081914): G protein-activated inward rectifier potassium channel 1 isoform X1 [K04997]
KCNJ6 (105072485): G protein-activated inward rectifier potassium channel 2 [K05000]
KCNJ9 (105069587): G protein-activated inward rectifier potassium channel 3 [K05002]
KCNJ5 (105071238): G protein-activated inward rectifier potassium channel 4 [K04999]
DRD3 (105081577): D(3) dopamine receptor isoform X1 [K04146]
DRD4 (105069987): D(4) dopamine receptor [K04147]
GNAI2 (105080234): guanine nucleotide-binding protein G(i) subunit alpha-2 [K04630]
GNAI1 (105062385): guanine nucleotide-binding protein G(i) subunit alpha-1 [K04630]
GNAI3 (105063651): guanine nucleotide-binding protein G(k) subunit alpha [K04630]
GNAO1 (105078712): guanine nucleotide-binding protein G(o) subunit alpha [K04534]
GNB1 (105071051): guanine nucleotide-binding protein G(I)/G(S)/G(T) subunit beta-1 [K04536]
GNB2 (105067755): guanine nucleotide-binding protein G(I)/G(S)/G(T) subunit beta-2 [K04537]
GNB3 (105071086): guanine nucleotide-binding protein G(I)/G(S)/G(T) subunit beta-3 [K07825]
GNB4 (105063316): guanine nucleotide-binding protein subunit beta-4 isoform X1 [K04538]
GNB5 (105080494): guanine nucleotide-binding protein subunit beta-5 [K04539]
GNG3 (105070137): guanine nucleotide-binding protein G(I)/G(S)/G(O) subunit gamma-3 [K04540]
GNG4 (105075111): guanine nucleotide-binding protein G(I)/G(S)/G(O) subunit gamma-4 [K04541]
105069319: guanine nucleotide-binding protein G(I)/G(S)/G(O) subunit gamma-4-like [K04541]
GNG8 (105062549): guanine nucleotide-binding protein G(I)/G(S)/G(O) subunit gamma-8 isoform X1 [K04544]
GNG11 (105082939): guanine nucleotide-binding protein G(I)/G(S)/G(O) subunit gamma-11 [K04546]
GNG14 (105068344): guanine nucleotide-binding protein G(I)/G(S)/G(O) subunit gamma-7 [K04347]
GNG13 (105065706): guanine nucleotide-binding protein G(I)/G(S)/G(O) subunit gamma-13 [K04547]
GNGT1 (105082944): guanine nucleotide-binding protein G(T) subunit gamma-T1 [K04548]
DRD2 (105081085): D(2) dopamine receptor [K04145]
ARRB1 (105083323): beta-arrestin-1 [K04439]
ARRB2 (105066402): beta-arrestin-2 [K04439]
PPP2CA (105082124): serine/threonine-protein phosphatase 2A catalytic subunit alpha isoform [K04382; EC 3.1.3.16]
PPP2CB (105067621): serine/threonine-protein phosphatase 2A catalytic subunit beta isoform [K04382; EC 3.1.3.16]
PPP2R1B (105080043): serine/threonine-protein phosphatase 2A 65 kDa regulatory subunit A beta isoform [K03456]
PPP2R1A (105067189): serine/threonine-protein phosphatase 2A 65 kDa regulatory subunit A alpha isoform [K03456]
PPP2R2C (105083253): protein phosphatase 2, regulatory subunit B, gamma [K04354]
PPP2R2A (105063763): serine/threonine-protein phosphatase 2A 55 kDa regulatory subunit B alpha isoform isoform X1 [K04354]
PPP2R2B (105072609): serine/threonine-protein phosphatase 2A 55 kDa regulatory subunit B beta isoform isoform X1 [K04354]
PPP2R3C (105079146): serine/threonine-protein phosphatase 2A regulatory subunit B'' subunit gamma [K11583]
PPP2R3A (105063244): serine/threonine-protein phosphatase 2A regulatory subunit B'' subunit alpha isoform X1 [K11583]
PPP2R3B (105071682): serine/threonine-protein phosphatase 2A regulatory subunit B'' subunit beta [K11583]
PPP2R5C (105079939): serine/threonine-protein phosphatase 2A 56 kDa regulatory subunit gamma isoform isoform X1 [K11584]
PPP2R5D (105083790): serine/threonine-protein phosphatase 2A 56 kDa regulatory subunit delta isoform [K11584]
PPP2R5E (105074656): serine/threonine-protein phosphatase 2A 56 kDa regulatory subunit epsilon isoform [K11584]
PPP2R5A (105064526): serine/threonine-protein phosphatase 2A 56 kDa regulatory subunit alpha isoform [K11584]
PPP2R5B (105070655): serine/threonine-protein phosphatase 2A 56 kDa regulatory subunit beta isoform [K11584]
AKT1 (105079975): RAC-alpha serine/threonine-protein kinase [K04456; EC 2.7.11.1]
AKT3 (105083596): RAC-gamma serine/threonine-protein kinase [K04456; EC 2.7.11.1]
AKT2 (105062855): RAC-beta serine/threonine-protein kinase [K04456; EC 2.7.11.1]
GSK3A (105062457): glycogen synthase kinase-3 alpha [K08822; EC 2.7.11.26]
GSK3B (105081598): glycogen synthase kinase-3 beta isoform X1 [K03083; EC 2.7.11.26]
GRIN2A (105073899): glutamate receptor ionotropic, NMDA 2A isoform X1 [K05209]
GRIN2B (105062245): glutamate receptor ionotropic, NMDA 2B [K05210]
GRIA1 (105080908): glutamate receptor 1 isoform X1 [K05197]
GRIA2 (105069377): glutamate receptor 2 isoform X1 [K05198]
GRIA3 (105075945): glutamate receptor 3 isoform X1 [K05199]
GRIA4 (105062795): glutamate receptor 4 [K05200]
KIF5A (105062132): kinesin heavy chain isoform 5A isoform X1 [K10396; EC 5.6.1.3]
KIF5C (105065200): kinesin heavy chain isoform 5C [K10396; EC 5.6.1.3]
KIF5B (105071801): kinesin-1 heavy chain [K10396; EC 5.6.1.3]
CLOCK (105077732): circadian locomoter output cycles protein kaput [K02223; EC 2.3.1.48]
BMAL1 (105076618): aryl hydrocarbon receptor nuclear translocator-like protein 1 isoform X1 [K02296]
SLC6A3 (105081248): sodium-dependent dopamine transporter [K05036]
105079347: amine oxidase [flavin-containing] A [K00274; EC 1.4.3.4]
MAOB (105079348): amine oxidase [flavin-containing] B [K00274; EC 1.4.3.4]
105083341: transmembrane O-methyltransferase [K00545; EC 2.1.1.6]
COMT (105070538): catechol O-methyltransferase [K00545; EC 2.1.1.6]

Compounds on the reference map, across all species
Calcium cation; L-Tyrosine; Diacylglycerol; Potassium cation; 3,4-Dihydroxy-L-phenylalanine; 3',5'-Cyclic AMP; 3,4-Dihydroxyphenylacetate; D-myo-Inositol 1,4,5-trisphosphate; Sodium cation; Dopamine; Homovanillate; 3-Methoxytyramine

Name of this pathway: Dopaminergic synapse - Camelus bactrianus (Bactrian camel)
KEGG pathway cbai04728
Class: Organismal Systems > Nervous system

Dopamine (DA) is an important and prototypical slow neurotransmitter in the mammalian brain, where it controls a variety of functions including locomotor activity, motivation and reward, learning and memory, and endocrine regulation. Once released from presynaptic axonal terminals, DA interacts with at least five receptor subtypes in the central nervous system (CNS), which have been divided into two groups: the D1-like receptors (D1Rs), comprising D1 and D5 receptors, both positively coupled to adenylyl cyclase and cAMP production, and the D2-like receptors (D2Rs), comprising D2, D3, and D4 receptors, whose activation results in inhibition of adenylyl cyclase and suppression of cAMP production. In addition, D1Rs and D2Rs modulate intracellular Ca2+ levels and a number of Ca2+ -dependent intracellular signaling processes. Through diverse cAMP- and Ca2+-dependent and - independent mechanisms, DA influences neuronal activity, synaptic plasticity, and behavior. Presynaptically localized D2Rs regulate synthesis and release of DA as the main autoreceptor of the dopaminergic system.

Related pathways
Tyrosine metabolism; Calcium signaling pathway; Synaptic vesicle cycle; Glutamatergic synapse; Parkinson disease
